Phospholipid metabolism in Hymenobacter persicinus

Class: Lipid metabolism. Proteins placed by automatic annotation (unreviewed entries).

Member: acyl phosphate:glycerol-3-phosphate acyltransferase (EC 2.3.1.275). Genes: plsY (EWM57_02340, A0A4Q5LHU0)
  an acyl phosphate + sn-glycerol 3-phosphate = a 1-acyl-sn-glycero-3-phosphate + phosphate [RHEA:34075]
Member: phosphate acyltransferase (EC 2.3.1.274). Genes: plsX (EWM57_18890, A0A4Q5L7H0)
  a fatty acyl-[ACP] + phosphate = an acyl phosphate + holo-[ACP] [RHEA:42292]
